One subsystem of EMBL GEMs Lutibacter profundi LP1, a genome-scale metabolic model of Lutibacter profundi LP1: 5 reactions and 5 genes.
The model file names no subsystems; reactions are grouped by the subsystem or pathway that their identifiers have in BiGG, VMH, KEGG or MetaCyc, so a group may be only a fragment of its pathway.

- Formate [cytosol] + 2 Ferricytochrome c6 [periplasm] -> CO2 [cytosol] + H+ [cytosol] + 2 Ferrocytochrome c6 [periplasm]. Formate Dehydrogenase (ferrocytochrome c6) (periplasm), no gene assigned.
- Glycolate + O2 -> Glyoxylate + Hydrogen peroxide in the cytosol. Glycolate oxidase (EC 1.1.3.15), encoded by WP_068206970.1.
- Glyoxylate + H2O + NAD+ -> 2 H+ + NADH + Oxalate in the cytosol. Glyoxylate oxidase, encoded by WP_068206605.1 or WP_068207977.1 or WP_068210258.1.
- Glyoxylate + L-Serine <-> Glycine + Hydroxypyruvate in the cytosol. Serine-glyoxilate aminotransferase (EC 2.6.1.45), no gene assigned.
- Glycine + H2O + O2 -> Glyoxylate + Hydrogen peroxide + Ammonium in the cytosol. Glycine oxidase (EC 1.4.3.19, 1.4.3.3), encoded by WP_068206025.1.

Genes: WP_068206605.1, WP_068207977.1, WP_068210258.1, WP_068206970.1, WP_068206025.1

Subsystem: Glyoxylate and dicarboxylate metabolism